# Protein biosynthesis > mRNA quality control > Exon Junction complex (EJC)

Organism: Asparagus officinalis
Source: MapMan bin assignment (PLAZA 5.0)

Protein biosynthesis > mRNA quality control > Exon Junction complex (EJC) > core components (5):
- evm.TU.AsparagusV1_03.3020.V1.1
- evm.TU.AsparagusV1_08.2991.V1.1
- evm.TU.AsparagusV1_04.3219.V1.1
- evm.TU.AsparagusV1_08.622.V1.1
- evm.TU.AsparagusV1_02.1347.V1.1

Protein biosynthesis > mRNA quality control > Exon Junction complex (EJC) > peripheral components (10):
evm.TU.AsparagusV1_03.1449.V1.1, evm.TU.AsparagusV1_03.145.V1.1, evm.TU.AsparagusV1_03.1468.V1.1, evm.TU.AsparagusV1_03.241.V1.1, evm.TU.AsparagusV1_05.2245.V1.1, evm.TU.AsparagusV1_05.305.V1.1, evm.TU.AsparagusV1_07.2770.V1.1, evm.TU.AsparagusV1_07.3706.V1.1, evm.TU.AsparagusV1_07.3742.V1.1, evm.TU.AsparagusV1_09.298.V1.1

Identifier: 17.3.1
Parent bin: Protein biosynthesis > mRNA quality control
Child terms with annotated genes: Protein biosynthesis > mRNA quality control > Exon Junction complex (EJC) > core components (5); Protein biosynthesis > mRNA quality control > Exon Junction complex (EJC) > peripheral components (10)
